L-valine biosynthesis in Rufibacter radiotolerans

Class: Amino-acid biosynthesis. Proteins placed by automatic annotation (unreviewed entries).

Sub-pathway: L-valine from pyruvate
Step 1 of 4: acetolactate synthase (EC 2.2.1.6). Genes: TH63_04415 (A0A0H4VMC9), TH63_04410 (A0A0H4W3N2)
  2 pyruvate + H(+) = (2S)-2-acetolactate + CO2 [RHEA:25249]
Step 4 of 4: branched-chain-amino-acid transaminase (EC 2.6.1.42). Genes: TH63_12340 (A0A0H4VP27)
  L-valine + 2-oxoglutarate = 3-methyl-2-oxobutanoate + L-glutamate [RHEA:24813]
  L-leucine + 2-oxoglutarate = 4-methyl-2-oxopentanoate + L-glutamate [RHEA:18321]
  L-isoleucine + 2-oxoglutarate = (S)-3-methyl-2-oxopentanoate + L-glutamate [RHEA:24801]

Not placed at a step:
Other members. Genes: TH63_04420 (A0A0H4VI50)
